Organism: Pseudidiomarina insulisalsae. Proteins placed by automatic annotation (unreviewed entries).

Member: anhydro-N-acetylmuramic acid kinase (EC 2.7.1.170). Genes: anmK (CWI71_11590, A0A432YA16)
  1,6-anhydro-N-acetyl-beta-muramate + ATP + H2O = N-acetyl-D-muramate 6-phosphate + ADP + H(+) [RHEA:24952]
Member: N-acetylmuramic acid 6-phosphate etherase (EC 4.2.1.126). Genes: murQ (CWI71_02320, A0A432YPS9)
  N-acetyl-D-muramate 6-phosphate + H2O = N-acetyl-D-glucosamine 6-phosphate + (R)-lactate [RHEA:26410]

Pathway: 1,6-anhydro-N-acetylmuramate degradation (amino-sugar metabolism) in Pseudidiomarina insulisalsae.
